XMP biosynthesis via de novo pathway in Roseibium alexandrii DFL-11

Class: Purine metabolism. Proteins placed by automatic annotation (unreviewed entries).

Sub-pathway: XMP from IMP
Step 1 of 1: IMP dehydrogenase (EC 1.1.1.205). Genes: guaB (SADFL11_686, A0A5E8GV14)
  IMP + NAD(+) + H2O = XMP + NADH + H(+) [RHEA:11708]
